Pathway: Pathogenic Escherichia coli infection - Macaca mulatta (rhesus monkey)
KEGG pathway mcc05130
Organism: Macaca mulatta (rhesus monkey) (Eukaryotes > Animals > Mammals > Primates)
Derived from the reference map by orthology, which does not show that the pathway is active here.
Class: Human Diseases > Infectious disease: bacterial

Enteropathogenic E. coli (EPEC) and enterohemorrhagic E. coli (EHEC) are closely related pathogenic strains of Escherichia coli. The hallmark of EPEC/EHEC infections is induction of attaching and effacing (A/E) lesions that damage intestinal epithelial cells. The capacity to form A/E lesions is encoded mainly by the locus of enterocyte effacement (LEE) pathogenicity island. Tir, Map, EspF, EspG are known LEE-encoded effector proteins secreted via the type III secretion system, which is also LEE-encoded, into the host cell. EPEC and EHEC Tir's link the extracellular bacterium to the cell cytoskeleton. Map and EspF are involved in mitochondrion membrane permeabilization. EspG interacts with tubulins and stimulates microtubule destabilization. LEE-encoded adhesin or intimin (Eae) is exported via the general secretory pathway to the periplasm, where it is inserted into the outer membrane. In addition to Tir, two potential host cell-carried intimin receptors, beta1 integrin (ITGB1) and nucleolin (NCL), have so far been identified. The distinguishing feature of EHEC is the elaboration of Shiga-like toxin (Stx). Stx cleaves ribosomal RNA, thereby disrupting protein synthesis and killing the intoxicated epithelial or endothelial cells.

## Interactions and regulation (reference wiring, genes placed by orthology)
  106996003 [IGH] group (106996003 [IGH], 106999628 [IGH], 114675805 [IGH], 114679736 [IGH], 714419 [IGH], 720452 [IGH], 720904 [IGH], 720935 [IGH], 720985 [IGH], 721002 [IGH], 721083 [IGH], 722278 [IGH]) activates FCGR2A.
  FCGR2A indirectly activates RAC1/695596 [RAC1].
  RAC1/695596 [RAC1] activates the complex of WASF1/WASF2/WASF3 + ABI1 + NCKAP1L/NCKAP1 + CYFIP2/CYFIP1 + BRK1.
  SRC activates FCGR2A by phosphorylation.
  CYTH4 group (CYTH4, CYTH1, CYTH3, CYTH2) activates ARF6.
  ARF6 activates ARF1.
  ARF1 activates the complex of WASF1/WASF2/WASF3 + ABI1 + NCKAP1L/NCKAP1 + CYFIP2/CYFIP1 + BRK1.
  ARHGEF1 activates RHOA and CDC42.
  CDC42 indirectly activates ACTB/ACTG1/705671 [ACTB_G1].
  RHOA indirectly activates ACTB/ACTG1/705671 [ACTB_G1].
  WASF1/WASF2/WASF3 activates ACTR2 group (ACTR2, ACTR3, ACTR3B, ARPC5L, ARPC5, ARPC4, ARPC3, ARPC1A, ARPC1B, ARPC2).
  ACTR2 group activates ACTB/ACTG1/705671 [ACTB_G1].
  MYO1E group (MYO1E, MYO1B, MYO1G, MYO1H, MYO1F, MYO1A, MYO1D, MYO1C, MYO5A, MYO5C, MYO5B, MYO6, MYO10, MYH9, MYH11, MYH14, MYH10) binds ACTB/ACTG1/705671 [ACTB_G1].
  RAC1/695596 [RAC1] activates WASF2.
  WASF2 activates ACTR2 group.
  F2 activates LPAR1 group (LPAR1, LPAR2, LPAR4, LPAR5, F2R).
  LPAR1 group activates GNA12/GNA13.
  GNA12/GNA13 activates ARHGEF1/ARHGEF11/ARHGEF12.
  ARHGEF1/ARHGEF11/ARHGEF12 activates RHOA.
  RHOA activates ROCK1/ROCK2.
  1-Acyl-sn-glycerol 3-phosphate activates LPAR1 group.
  NHERF1 activates EZR.
  EZR indirectly activates RHOA.
  TUBA1A group (TUBA1A, TUBA4A, TUBA1B, TUBA8, TUBA3E, TUBAL3, 707215 [TUBA], 710110 [TUBA]) inhibits ARHGEF2.
  ARHGEF2 activates RHOA.
  CDC42 activates WASL.
  WASL activates ACTR2 group.
  TUBB4B group (TUBB4B, TUBB6, TUBB, TUBB1, TUBB3, TUBB4A, TUBB2B, TUBB8, TUBB2A, 106996033 [TUBB], 708952 [TUBB], 712533 [TUBB], 720677 [TUBB], 722862 [TUBB]) inhibits ARHGEF2.
  IL1B activates IL1R1.
  IL1R1 activates the complex of MYD88 + TIRAP.
  PTPN6/PTPN11 inhibits TRAF6.
  TRAF6 activates the complex of TAB1/TAB2/TAB3 + MAP3K7.
  The complex of TAB1/TAB2/TAB3 + MAP3K7 activates the complex of IKBKB + CHUK + IKBKG by phosphorylation.
  The complex of TAB1/TAB2/TAB3 + MAP3K7 indirectly activates MAPK1/MAPK3, MAPK10/MAPK8/MAPK9 and MAPK12 group (MAPK12, MAPK11, MAPK14, MAPK13).
  The complex of IKBKB + CHUK + IKBKG phosphorylates NFKBIA/NFKBIB.
  NFKBIA/NFKBIB dissociates from the complex of RELA + NFKB1.
  The complex of RELA + NFKB1 induces expression of TNF, IL1B, IL6 and CXCL8.
  MAPK10/MAPK8/MAPK9 activates FOS/JUN by phosphorylation.
  FOS/JUN induces expression of TNF, IL1B, IL6 and CXCL8.
  MAPK1/MAPK3 activates FOS/JUN by phosphorylation.
  MAPK12 group activates FOS/JUN by phosphorylation.
  NCK1/NCK2 activates WIPF3/WIPF1/WIPF2.
  WIPF3/WIPF1/WIPF2 activates WASL.
  Lipopolysaccharide activates TLR4.
  TLR4 activates the complex of MYD88 + TIRAP.
  TLR5 activates MYD88.
  MYD88 activates IRAK1/IRAK4.
  IRAK1/IRAK4 activates TRAF6.
  RPS3 activates RELA.
  TNF activates TNFRSF1A.
  TNFRSF1A activates TRADD and the complex of FADD + TRADD.
  TRADD activates TRAF2.
  TRAF2 activates RIPK1.
  RIPK1 activates the complex of TAB1/TAB2/TAB3 + MAP3K7.
  The complex of FADD + TRADD activates CASP8.
  CASP8 activates CASP3 and CASP7.
  GAPDH activates TRAF2.
  TNFSF10 activates TNFRSF10B/TNFRSF10A.
  TNFRSF10B/TNFRSF10A activates FADD.
  FADD activates CASP8.
  FASLG activates FAS.
  FAS activates FADD.
  TMBIM6 inhibits BAK1/114675515 [BAK] and BAX.
  BAX indirectly activates CYCS group (CYCS, 106995399 [CYC], 698225 [CYC], 699951 [CYC], 701246 [CYC], 702488 [CYC], 705449 [CYC], 711309 [CYC], 712148 [CYC], 716056 [CYC]).
  CYCS group activates CASP9.
  CASP9 activates CASP3 and CASP7.
  BAK1/114675515 [BAK] indirectly activates CYCS group.
  ABCF2 indirectly inhibits CASP9.
  NAIP activates NLRP4.
  NLRP4 activates the complex of PYCARD + 100426388 [CASP1]/706568 [CASP1].
  NLRP3 activates the complex of PYCARD + 100426388 [CASP1]/706568 [CASP1].
  Lipopolysaccharide activates CASP4.
  CASP4 activates 100426388 [CASP1]/706568 [CASP1].
  100426388 [CASP1]/706568 [CASP1] activates IL18 and IL1B.

## Genes
  GAPDH (574353): glyceraldehyde-3-phosphate dehydrogenase [K00134; EC 1.2.1.12]
  F2 (712729): prothrombin precursor [K01313; EC 3.4.21.5]
  100426388: LOW QUALITY PROTEIN: caspase-1-like [K01370; EC 3.4.22.36]
  706568: caspase-1 [K01370; EC 3.4.22.36]
  BAX (718948): apoptosis regulator BAX [K02159]
  CASP3 (694473): caspase-3 [K02187; EC 3.4.22.56]
  FADD (708606): FAS-associated death domain protein [K02373]
  NFKB1 (710324): nuclear factor NF-kappa-B p105 subunit [K02580]
  NFKBIB (694844): NF-kappa-B inhibitor beta [K02581]
  RIPK1 (708013): receptor-interacting serine/threonine-protein kinase 1 isoform X2 [K02861; EC 2.7.11.1]
  RPS3 (695748): 40S ribosomal protein S3 [K02985]
  TNF (715467): tumor necrosis factor [K03156]
  TNFRSF1A (722033): tumor necrosis factor receptor superfamily member 1A [K03158]
  TRADD (698160): tumor necrosis factor receptor type 1-associated DEATH domain protein isoform X1 [K03171]
  TRAF2 (708391): TNF receptor-associated factor 2 [K03173; EC 2.3.2.27]
  TRAF6 (716907): TNF receptor-associated factor 6 [K03175; EC 2.3.2.27]
  F2R (707370): proteinase-activated receptor 1 [K03914]
  LPAR4 (707170): lysophosphatidic acid receptor 4 [K04275]
  LPAR1 (709208): lysophosphatidic acid receptor 1 [K04289]
  LPAR2 (719844): lysophosphatidic acid receptor 2 [K04291]
  GNA12 (100429106): guanine nucleotide-binding protein subunit alpha-12 isoform X1 [K04346]
  MAPK1 (698569): mitogen-activated protein kinase 1 [K04371; EC 2.7.11.24]
  MAPK3 (708938): mitogen-activated protein kinase 3 isoform X1 [K04371; EC 2.7.11.24]
  FOS (702077): proto-oncogene c-Fos [K04379]
  IL1R1 (711726): interleukin-1 receptor type 1 [K04386]
  FASLG (574159): tumor necrosis factor ligand superfamily member 6 [K04389]
  FAS (574332): tumor necrosis factor receptor superfamily member 6 precursor [K04390]
  695596: ras-related C3 botulinum toxin substrate 1-like; K04392 Ras-related C3 botulinum toxin substrate 1 [K04392]
  RAC1 (717755): ras-related C3 botulinum toxin substrate 1 isoform X1 [K04392]
  CDC42 (707637): cell division control protein 42 homolog [K04393]
  CASP4 (704864): caspase-4 [K04394; EC 3.4.22.57, 3.4.22.64]
  CASP7 (697633): caspase-7 isoform X1 [K04397; EC 3.4.22.60]
  CASP8 (702781): caspase-8 isoform X1 [K04398; EC 3.4.22.61]
  CASP9 (694544): caspase-9 [K04399; EC 3.4.22.62]
  TAB1 (703409): TGF-beta-activated kinase 1 and MAP3K7-binding protein 1 [K04403]
  TAB2 (696875): TGF-beta-activated kinase 1 and MAP3K7-binding protein 2 [K04404]
  PAK1 (698585): serine/threonine-protein kinase PAK 1 isoform X5 [K04409; EC 2.7.11.1]
  PAK2 (710314): serine/threonine-protein kinase PAK 2 [K04410; EC 2.7.11.1]
  MAP3K7 (703101): mitogen-activated protein kinase kinase kinase 7 isoform X1 [K04427; EC 2.7.11.25]
  MAPK10 (699736): mitogen-activated protein kinase 10 isoform 1 [K04440; EC 2.7.11.24]
  MAPK8 (711115): mitogen-activated protein kinase 8 isoform X1 [K04440; EC 2.7.11.24]
  MAPK9 (715782): mitogen-activated protein kinase 9 isoform X2 [K04440; EC 2.7.11.24]
  MAPK12 (715745): mitogen-activated protein kinase 12 isoform X1 [K04441; EC 2.7.11.24]
  MAPK11 (715794): mitogen-activated protein kinase 11 [K04441; EC 2.7.11.24]
  MAPK14 (718976): mitogen-activated protein kinase 14 isoform X1 [K04441; EC 2.7.11.24]
  MAPK13 (719085): mitogen-activated protein kinase 13 isoform X1 [K04441; EC 2.7.11.24]
  JUN (716452): transcription factor AP-1 [K04448]
  CHUK (709511): inhibitor of nuclear factor kappa-B kinase subunit alpha isoform X3 [K04467; EC 2.7.11.10]
  RHOA (706455): transforming protein RhoA [K04513]
  ROCK1 (698223): rho-associated protein kinase 1 [K04514; EC 2.7.11.39]
  ROCK2 (708444): rho-associated protein kinase 2 [K04514, K17388; EC 2.7.11.39, 2.7.11.39]
  IL1B (704701): interleukin-1 beta precursor [K04519]
  GNA13 (718144): guanine nucleotide-binding protein subunit alpha-13 isoform X1 [K04639]
  TNFSF10 (694451): tumor necrosis factor ligand superfamily member 10 precursor [K04721]
  TNFRSF10B (716650): tumor necrosis factor receptor superfamily member 10B isoform X1 [K04722]
  TNFRSF10A (716826): tumor necrosis factor receptor superfamily member 10A [K04722]
  MYD88 (696494): myeloid differentiation primary response protein MyD88 [K04729]
  IRAK1 (699919): interleukin-1 receptor-associated kinase 1 [K04730; EC 2.7.11.1]
  IRAK4 (700568): interleukin-1 receptor-associated kinase 4 [K04733; EC 2.7.11.1]
  NFKBIA (695335): NF-kappa-B inhibitor alpha [K04734]
  RELA (715919): transcription factor p65 isoform X1 [K04735]
  TIRAP (714377): toll/interleukin-1 receptor domain-containing adapter protein [K05403]
  IL6 (705819): interleukin-6 precursor [K05405]
  IL18 (574151): interleukin-18 [K05482]
  BAIAP2 (100428388): brain-specific angiogenesis inhibitor 1-associated protein 2 isoform X1 [K05627]
  ACTB (574285): actin, cytoplasmic 1 [K05692]
  705671: actin, cytoplasmic 2-like [K05692]
  ACTG1 (713687): actin, cytoplasmic 2 [K05692]
  PTPN6 (714374): tyrosine-protein phosphatase non-receptor type 6 isoform X1 [K05697; EC 3.1.3.48]
  TJP1 (720550): tight junction protein ZO-1 isoform X6 [K05701]
  FYN (574214): tyrosine-protein kinase Fyn isoform X1 [K05703; EC 2.7.10.2]
  SRC (701057): proto-oncogene tyrosine-protein kinase Src [K05704; EC 2.7.10.2]
  ITGB1 (574312): integrin beta-1 isoform X1 [K05719]
  PAK3 (706217): serine/threonine-protein kinase PAK 3 isoform X1 [K05733; EC 2.7.11.1]
  WASF2 (716082): wiskott-Aldrich syndrome protein family member 2 [K05748]
  CYFIP2 (714984): cytoplasmic FMR1-interacting protein 2 [K05749]
  CYFIP1 (719579): cytoplasmic FMR1-interacting protein 1 isoform X1 [K05749]
  NCKAP1L (705782): nck-associated protein 1-like isoform X1 [K05750]
  NCKAP1 (711124): nck-associated protein 1 [K05750]
  BRK1 (715899): protein BRICK1 [K05752]
  WASF1 (699042): wiskott-Aldrich syndrome protein family member 1 isoform X1 [K05753]
  ARPC5L (693405): actin-related protein 2/3 complex subunit 5-like protein [K05754]
  ARPC5 (714896): actin-related protein 2/3 complex subunit 5 [K05754]
  ARPC4 (106996837): actin-related protein 2/3 complex subunit 4 isoform X3 [K05755]
  ARPC3 (709199): actin-related protein 2/3 complex subunit 3 [K05756]
  ARPC1A (718635): actin-related protein 2/3 complex subunit 1A isoform X2 [K05757]
  ARPC1B (718668): actin-related protein 2/3 complex subunit 1B isoform X1 [K05757]
  ARPC2 (700536): actin-related protein 2/3 complex subunit 2 [K05758]
  WASF3 (709849): wiskott-Aldrich syndrome protein family member 3 [K06083]
  CLDN24 (100423881): putative claudin-24 [K06087]
  CLDN25 (100426356): putative claudin-25 [K06087]
  CLDN34 (106995150): claudin-34 [K06087]
  CLDN14 (695087): claudin-14 [K06087]
  CLDN10 (695638): claudin-10 isoform X1 [K06087]
  CLDN11 (696363): claudin-11 [K06087]
  CLDN19 (697807): claudin-19 isoform X1 [K06087]
  CLDN9 (699721): claudin-9 [K06087]
  CLDN23 (699752): claudin-23 [K06087]
  CLDN6 (699854): claudin-6 precursor [K06087]
  CLDN22 (701348): claudin-22 [K06087]
  CLDN2 (701378): claudin-2 isoform X2 [K06087]
  CLDN20 (701937): claudin-20 [K06087]
  CLDN12 (704058): claudin-12 [K06087]
  CLDN1 (704330): claudin-1 [K06087]
  CLDN16 (704442): claudin-16 [K06087]
  CLDN8 (705345): claudin-8 [K06087]
  CLDN17 (705582): claudin-17 [K06087]
  CLDN5 (711884): LOW QUALITY PROTEIN: claudin-5 [K06087]
  CLDN7 (714647): claudin-7 [K06087]
  CLDN18 (716628): claudin-18 isoform X2 [K06087]
  CLDN3 (716771): claudin-3 [K06087]
  CLDN4 (716808): claudin-4 [K06087]
  CLDN15 (719637): claudin-15 [K06087]
  OCLN (700504): occludin [K06088]
  CTTN (708291): src substrate cortactin [K06106]
  HCLS1 (714044): hematopoietic lineage cell-specific protein [K06106]
  ABCF2 (714518): ATP-binding cassette, subfamily F, member 2 [K06185]
  FCGR2A (719996): low affinity immunoglobulin gamma Fc region receptor II-a precursor [K06472]
  ABL1 (722449): tyrosine-protein kinase ABL1 isoform X1 [K06619; EC 2.7.10.2]
  106996003: immunoglobulin heavy chain [K06856]
  106999628: immunoglobulin heavy chain [K06856]
  114675805: immunoglobulin heavy chain [K06856]
  114679736: immunoglobulin heavy chain [K06856]
  714419: immunoglobulin heavy chain [K06856]
  720452: immunoglobulin heavy chain [K06856]
  720904: immunoglobulin heavy chain [K06856]
  720935: immunoglobulin heavy chain [K06856]
  720985: immunoglobulin heavy chain [K06856]
  721002: immunoglobulin heavy chain [K06856]
  721083: immunoglobulin heavy chain [K06856]
  722278: immunoglobulin heavy chain [K06856]
  IKBKB (704683): inhibitor of nuclear factor kappa-B kinase subunit beta [K07209; EC 2.7.11.10]
  IKBKG (701237): NF-kappa-B essential modulator isoform X1 [K07210]
  PTPN11 (712044): tyrosine-protein phosphatase non-receptor type 11 [K07293; EC 3.1.3.48]
  NCK1 (716807): cytoplasmic protein NCK1 [K07365]
  TUBA1A (574194): tubulin alpha-1A chain [K07374]
  TUBA4A (702583): tubulin alpha-4A chain isoform X1 [K07374]
  707215: tubulin alpha-3 chain [K07374]
  TUBA1B (709643): tubulin alpha-1B chain [K07374]
  710110: tubulin alpha-1C chain isoform X1 [K07374]
  TUBA8 (710378): tubulin alpha-8 chain isoform X1 [K07374]
  TUBA3E (718034): tubulin alpha-3E chain [K07374]
  TUBAL3 (722506): tubulin alpha chain-like 3 [K07374]
  TUBB4B (100425863): tubulin beta-4B chain [K07375]
  106996033: tubulin beta-8 chain-like [K07375]
  TUBB6 (114673745): tubulin beta-6 chain isoform X1 [K07375]
  TUBB (574113): tubulin beta chain [K07375]
  TUBB1 (693889): tubulin beta-1 chain [K07375]
  TUBB3 (699231): uncharacterized protein LOC699231 [K07375]
  TUBB4A (703019): tubulin beta-4A chain [K07375]
  TUBB2B (708415): tubulin beta-2B chain [K07375]
  708952: tubulin beta-8 chain-like [K07375]
  TUBB8 (709331): tubulin beta-8 chain [K07375]
  712533: tubulin beta-8 chain-like [K07375]
  720677: tubulin beta-8 chain-like isoform X1 [K07375]
  722862: tubulin beta-8 chain [K07375]
  TUBB2A (722929): tubulin beta-2A chain [K07375]
  ARHGEF12 (712096): rho guanine nucleotide exchange factor 12 isoform X2 [K07532]
  RAB1A (696962): ras-related protein Rab-1A [K07874]
  ARF1 (696052): ADP-ribosylation factor 1 [K07937]
  ARF6 (708170): ADP-ribosylation factor 6 [K07941]
  EZR (704716): ezrin isoform X1 [K08007]
  LPAR5 (713283): lysophosphatidic acid receptor 5 [K08390]
  CYCS (100425223): cytochrome c [K08738]
  106995399: cytochrome c [K08738]
  698225: cytochrome c [K08738]
  699951: cytochrome c [K08738]
  701246: cytochrome c [K08738]
  702488: cytochrome c [K08738]
  705449: cytochrome c [K08738]
  711309: cytochrome c [K08738]
  712148: cytochrome c [K08738]
  716056: cytochrome c [K08738]
  CXCL8 (613028): interleukin-8 precursor [K10030]
  TLR4 (574360): toll-like receptor 4 precursor [K10160]
  TLR5 (574328): toll-like receptor 5 precursor [K10168]
  MYH9 (695017): myosin-9 isoform X1 [K10352]
  MYH11 (713882): myosin-11 isoform X1 [K10352]
  MYH14 (719560): myosin-14 isoform X1 [K10352]
  MYH10 (721979): myosin-10 isoform X4 [K10352]
  MYO1E (100429961): unconventional myosin-Ie [K10356]
  MYO1B (694510): unconventional myosin-Ib [K10356]
  MYO1G (698101): unconventional myosin-Ig [K10356]
  MYO1H (708772): unconventional myosin-Ih isoform X2 [K10356]
  MYO1F (712101): unconventional myosin-If isoform X1 [K10356]
  MYO1A (714033): unconventional myosin-Ia [K10356]
  MYO1D (718097): unconventional myosin-Id [K10356]
  MYO1C (721217): unconventional myosin-Ic isoform X1 [K10356]
  MYO5A (574273): unconventional myosin-Va isoform X1 [K10357]
  MYO5C (695333): unconventional myosin-Vc isoform X1 [K10357]
  MYO5B (699592): unconventional myosin-Vb isoform X1 [K10357]
  MYO6 (716634): unconventional myosin-VI [K10358]
  NUCLEOLIN (720965): nucleolin isoform X1 [K11294]
  ARHGEF1 (722198): rho guanine nucleotide exchange factor 1 isoform X2 [K12330]
  ARHGEF11 (718727): rho guanine nucleotide exchange factor 11 isoform X12 [K12331]
  MYO10 (718002): unconventional myosin-X isoform X1 [K12559]
  ARHGEF2 (719369): rho guanine nucleotide exchange factor 2 isoform X10 [K12791]
  TAB3 (707630): TGF-beta-activated kinase 1 and MAP3K7-binding protein 3 isoform X1 [K12793]
  PYCARD (713563): apoptosis-associated speck-like protein containing a CARD [K12799]
  NLRP3 (701278): NACHT, LRR and PYD domains-containing protein 3 [K12800]
  NAIP (705157): baculoviral IAP repeat-containing protein 1 isoform X1 [K12807]
  NHERF1 (703933): Na(+)/H(+) exchange regulatory cofactor NHE-RF1 [K13365]
  SEC24B (697241): protein transport protein Sec24B isoform X1 [K14007]
  SEC24D (707521): protein transport protein Sec24D isoform X1 [K14007]
  SEC24A (711109): protein transport protein Sec24A isoform X1 [K14007]
  SEC24C (714688): protein transport protein Sec24C isoform X1 [K14007]
  114675515: bcl-2 homologous antagonist/killer-like [K14021]
  BAK1 (706534): bcl-2 homologous antagonist/killer [K14021]
  ACTR2 (697080): actin-related protein 2 [K17260]
  CYTH4 (696837): cytohesin-4 [K18441]
  CYTH1 (710305): cytohesin-1 [K18441]
  CYTH3 (717713): cytohesin-3 [K18441]
  CYTH2 (718682): cytohesin-2 [K18441]
  ACTR3 (709836): actin-related protein 3 [K18584]
  ACTR3B (715965): actin-related protein 3B [K18584]
  WIPF3 (696503): WAS/WASL-interacting protein family member 3 [K19475]
  WIPF1 (698446): WAS/WASL-interacting protein family member 1 isoform X1 [K19475]
  WIPF2 (700279): WAS/WASL-interacting protein family member 2 [K19475]
  NCK2 (713287): cytoplasmic protein NCK2 isoform X2 [K19862]
  BAIAP2L1 (718278): BAI1-associated protein 2-like protein 1 [K20127]
  TMED10 (701522): p24 family protein delta-1 [K20352]
  TMBIM6 (677702): Bax inhibitor 1 [K21889]
  NLRP4 (703431): NACHT, LRR and PYD domains-containing protein 4 [K22265]
  WASL (696556): neural Wiskott-Aldrich syndrome protein [K23612]
  ABI1 (707698): abl interactor 1 [K23649]
